Predicted complex METTL6-PLS1-PLS3
Organism: Homo sapiens
Complex Portal accession: CPX-21729

Components:
- PLS3 (Plastin-3, UniProt P13797)
- PLS1 (Plastin-1, UniProt Q14651)
- METTL6 (tRNA N(3)-cytidine methyltransferase METTL6, UniProt Q8TCB7)

hu.MAP: huMAP3_05481.1
Evidence: machine learning method evidence used in automatic assertion (ECO:0008004)